Glyoxylate and dicarboxylate metabolism in Chryseobacterium chaponense DSM 23145
Subsystem of EMBL GEMs Chryseobacterium chaponense DSM 23145, a genome-scale metabolic model of Chryseobacterium chaponense DSM 23145. It holds 3 reactions and 2 genes.
The model file names no subsystems; reactions are grouped by the subsystem or pathway that their identifiers have in BiGG, VMH, KEGG or MetaCyc, so a group may be only a fragment of its pathway.

reaction | equation | compartment | EC | gene rule | PMID
GLYCTO1: Glycolate oxidase | Glycolate + O2 => Glyoxylate + Hydrogen peroxide | cytosol | 1.1.3.15 | - | -
GLXO1: Glyoxylate oxidase | Glyoxylate + H2O + NAD+ => 2 H+ + NADH + Oxalate | cytosol | - | WP_076384636.1 | -
GLYO1: Glycine oxidase | Glycine + H2O + O2 => Glyoxylate + Hydrogen peroxide + Ammonium | cytosol | 1.4.3.19, 1.4.3.3 | WP_076385692.1 | -

Genes: WP_076384636.1, WP_076385692.1